DUMP biosynthesis in Agrobacterium albertimagni AOL15

Class: Pyrimidine metabolism. Proteins placed by automatic annotation (unreviewed entries).

Sub-pathway: dUMP from dCTP (dUTP route)
Step 2 of 2: dUTP diphosphatase (EC 3.6.1.23). Genes: dut (QWE_04988, K2PHS8)
  dUTP + H2O = dUMP + diphosphate + H(+) [RHEA:10248]
